Tyrosine, Tryptophan, and Phenylalanine Metabolism in Corynebacterium flavescens OJ8
Subsystem of EMBL GEMs Corynebacterium flavescens OJ8, a genome-scale metabolic model of Corynebacterium flavescens OJ8. It holds 20 reactions and 19 genes.
The model file names no subsystems; reactions are grouped by the subsystem or pathway that their identifiers have in BiGG, VMH, KEGG or MetaCyc, so a group may be only a fragment of its pathway.

1. 3-deoxy-D-arabino-heptulosonate 7-phosphate synthetase, EC 2.5.1.54
   D-Erythrose 4-phosphate + H2O + Phosphoenolpyruvate -> 2-Dehydro-3-deoxy-D-arabino-heptonate 7-phosphate + Phosphate  (cytosol)
   Genes: CFLV_RS08315 [WP_075730135_1]

2. 3-dehydroquinate synthase, EC 4.2.3.4
   2-Dehydro-3-deoxy-D-arabino-heptonate 7-phosphate -> 3-Dehydroquinate + Phosphate  (cytosol)
   Genes: aroB [WP_075729887_1]

3. 3-dehydroquinate dehydratase, irreversible, EC 4.2.1.10
   3-Dehydroquinate -> 3-Dehydroshikimate + H2O  (cytosol)
   Genes: aroQ [WP_075729886_1]

4. Shikimate dehydrogenase, EC 1.1.1.282
   3-Dehydroshikimate + H+ + NADPH <-> NADP+ + Shikimate  (cytosol)
   Genes: CFLV_RS06815 [WP_075729889_1]

5. Shikimate kinase, EC 2.7.1.71
   ATP + Shikimate -> ADP + H+ + Shikimate 5-phosphate  (cytosol)
   Genes: CFLV_RS06800 [WP_075729888_1]

6. 3-phosphoshikimate 1-carboxyvinyltransferase, EC 2.5.1.19
   Phosphoenolpyruvate + Shikimate 5-phosphate <-> 5-O-(1-Carboxyvinyl)-3-phosphoshikimate + Phosphate  (cytosol)
   Genes: aroA [WP_075729343_1]

7. Chorismate synthase, EC 4.2.3.5
   5-O-(1-Carboxyvinyl)-3-phosphoshikimate -> Chorismate + Phosphate  (cytosol)
   Genes: WP_075731140.1

8. Anthranilate synthase, EC 4.1.3.27
   Chorismate + L-Glutamine -> Anthranilate + L-Glutamate + H+ + Pyruvate  (cytosol)
   Genes: CFLV_RS12610 [WP_075730856_1] and trpD [WP_075730859_1]

9. Anthranilate phosphoribosyltransferase, EC 2.4.2.18
   Anthranilate + 5-Phospho-alpha-D-ribose 1-diphosphate -> Diphosphate + N-(5-Phospho-D-ribosyl)anthranilate  (cytosol)
   Genes: trpD [WP_075730859_1]

10. Phosphoribosylanthranilate isomerase (irreversible), EC 5.3.1.24
   N-(5-Phospho-D-ribosyl)anthranilate -> 1-(2-Carboxyphenylamino)-1-deoxy-D-ribulose 5-phosphate  (cytosol)
   Genes: priA [WP_075730080_1] or trpCF [WP_075730861_1]

11. Indole-3-glycerol-phosphate synthase, EC 4.1.1.48
   1-(2-Carboxyphenylamino)-1-deoxy-D-ribulose 5-phosphate + H+ -> C'-(3-Indolyl)-glycerol 3-phosphate + CO2 + H2O  (cytosol)
   Genes: CFLV_RS07965 [WP_075730075_1] or trpCF [WP_075730861_1]

12. Tryptophan synthase (indoleglycerol phosphate), EC 4.2.1.20
   C'-(3-Indolyl)-glycerol 3-phosphate + L-Serine -> Glyceraldehyde 3-phosphate + H2O + L-Tryptophan  (cytosol)
   Genes: trpB [WP_075730863_1] and trpA [WP_075730865_1]

13. Tryptophan synthase (indoleglycerol phosphate), EC 4.2.1.20
   C'-(3-Indolyl)-glycerol 3-phosphate -> Glyceraldehyde 3-phosphate + Indole  (cytosol)
   Genes: trpB [WP_075730863_1] and trpA [WP_075730865_1]

14. Tryptophan synthase (indole), EC 4.2.1.20
   Indole + L-Serine -> H2O + L-Tryptophan  (cytosol)
   Genes: trpB [WP_075730863_1] and trpA [WP_075730865_1]

15. Phenylalanine transaminase, EC 2.6.1.9
   2-Oxoglutarate + L-Phenylalanine <-> L-Glutamate + Phenylpyruvate  (cytosol)
   Genes: dapC [WP_075729557_1] or CFLV_RS10185 [WP_075731294_1]

16. Tyrosine transaminase, EC 2.6.1.1, 2.6.1.5, 2.6.1.57
   2-Oxoglutarate + L-Tyrosine <-> 3-(4-Hydroxyphenyl)pyruvate + L-Glutamate  (cytosol)
   Genes: dapC [WP_075729557_1] or CFLV_RS10185 [WP_075731294_1]

17. Chorismate mutase, EC 5.4.99.5
   Chorismate -> Prephenate  (cytosol)

18. Prephenate dehydrogenase, EC 1.3.1.12
   NAD+ + Prephenate -> 3-(4-Hydroxyphenyl)pyruvate + CO2 + NADH  (cytosol)
   Genes: CFLV_RS01020 [WP_075728921_1]

19. Prephenate dehydratase, EC 4.2.1.91
   H+ + Prephenate -> CO2 + H2O + Phenylpyruvate  (cytosol)
   Genes: pheA [WP_075731351_1]

20. Indole 3 pyruvate decarboxylase, EC 4.1.1.74
   H+ + Indolepyruvate <-> CO2 + Indole 3 acetaldehyde  (cytosol)
   Genes: CFLV_RS00975 [WP_075728914_1]

Genes: trpD, CFLV_RS12610, WP_075731140.1, CFLV_RS08315, aroB, aroQ, CFLV_RS07965, trpCF, CFLV_RS00975, dapC, CFLV_RS10185, CFLV_RS01020, pheA, priA, aroA, CFLV_RS06815, CFLV_RS06800, trpB, trpA